UDP-alpha-D-xylose biosynthesis in Aythya fuligula

Class: Nucleotide-sugar biosynthesis. Proteins placed by automatic annotation (unreviewed entries).

Sub-pathway: UDP-alpha-D-xylose from UDP-alpha-D-glucuronate
Step 1 of 1: UDP-glucuronate decarboxylase (EC 4.1.1.35). Genes: UXS1 (A0A6J3CF02)
  UDP-alpha-D-glucuronate + H(+) = UDP-alpha-D-xylose + CO2 [RHEA:23916]
